16S rRNA modification in Swingsia samuiensis AH83

Genome GCF_006542355.1 (Alphaproteobacteria); 11 of 16 orthologous groups present.

- RsmA, 16S rRNA A1518 and A1519 N6-dimethyltransferase RsmA/KsgA/DIM1 (COG0030; EC 2.1.1.182): E3D00_RS01675 (WP_141459369.1, 275 aa)
- RsmB, 16S rRNA C967 or C1407 C5-methylase, RsmB/RsmF family (COG0144; EC 2.1.1.176): E3D00_RS02310 (WP_246091467.1, 438 aa), E3D00_RS09700 (WP_141462105.1, 431 aa)
- RsmD, 16S rRNA G966 N2-methylase RsmD (COG0742; EC 2.1.1.171): E3D00_RS05370 (WP_141460626.1, 199 aa)
- RsmE, 16S rRNA U1498 N3-methylase RsmE (COG1385; EC 2.1.1.193): E3D00_RS08805 (WP_141461800.1, 235 aa)
- RsmG, 16S rRNA G527 N7-methylase RsmG (COG0357; EC 2.1.1.170): E3D00_RS04500 (WP_141462372.1, 193 aa)
- RmsH, 16S rRNA C1402 N4-methylase RsmH (COG0275; EC 2.1.1.199): E3D00_RS00775 (WP_141459066.1, 326 aa)
- RsmI, 16S rRNA C1402 (ribose-2'-O) methylase RsmI (COG0313; EC 2.1.1.198): E3D00_RS08820 (WP_181441959.1, 315 aa)
- RimM, 16S rRNA maturation factor RimM (COG0806): E3D00_RS00995 (WP_141459146.1, 180 aa)
- RsuA, 16S rRNA U516 or 23S rRNA U2605 pseudouridylate synthase RsuA (COG1187; EC 5.4.99.19): E3D00_RS05375 (WP_141460628.1, 258 aa)
- YbeY, 16S rRNA maturation RNase YbeY (COG0319): E3D00_RS08950 (WP_141461856.1, 162 aa)
- RlmE, 16S rRNA U1369 methylase RlmE/FtsJ (COG0293): E3D00_RS09680 (WP_141462099.1, 264 aa)
Not found in this genome: RsmC (COG2813), IMP4 (COG2136), Nop10 (COG2260), Tsr3 (COG2042), GAR1 (COG3277)
